Organism: Mus musculus (translated from human by orthology)
Evidence: text mining, prediction, high-throughput screens or automatic expansion of pathway diagrams; not curated as such by hand

Text-mined or predicted regulation:
- Transcription factors without a cited paper, each regulates transcription of [this gene product]: E2f4 [PAZAR, DoRothEA confidence D]; Egr1 [ENCODE-proximal]

Target: Tstd1
Identifier: E9PY03